CDP-diacylglycerol biosynthesis in Brevibacillus panacihumi W25

Class: Phospholipid metabolism. Proteins placed by automatic annotation (unreviewed entries).

Sub-pathway: CDP-diacylglycerol from sn-glycerol 3-phosphate
Step 3 of 3: phosphatidate cytidylyltransferase (EC 2.7.7.41). Genes: T458_16255 (V6M1L4)
  a 1,2-diacyl-sn-glycero-3-phosphate + CTP + H(+) = a CDP-1,2-diacyl-sn-glycerol + diphosphate [RHEA:16229]
